Serratia nevei ARGA0009
=======================

Carbohydrate-active enzymes of this genome, by CAZy family (locus or protein name [GenBank protein]).
Taxonomy ID: 2703794
Lineage: cellular organisms; Bacteria; Pseudomonadati; Pseudomonadota; Gammaproteobacteria; Enterobacterales; Yersiniaceae; Serratia
Glycoside Hydrolases (GH) in 50 proteins; GlycosylTransferases (GT) in 49 proteins; Carbohydrate Esterases (CE) in 3 proteins; Auxiliary Activitys (AA) in 2 proteins; Carbohydrate-Binding Modules (CBM) in 12 proteins

GH1
  ACOI1E_05300 [XQL89182.1]
  ACOI1E_06725 [XQL89454.1]
  ACOI1E_22290 [XQL87602.1]
  ACOI1E_09345 [XQL89927.1]
GH2
  ACOI1E_18855 [XQL86960.1]
  ACOI1E_24830 (EbgA) [XQL88084.1]
GH3
  ACOI1E_25090 (NagZ) [XQL88129.1]
  ACOI1E_02420 (BglX) [XQL88653.1]
  ACOI1E_23385 [XQL87809.1]
GH4
  ACOI1E_24645 [XQL88048.1]
  ACOI1E_11480 [XQL90323.1]
GH8
  ACOI1E_09230 (BcsZ) [XQL89906.1]
GH13
  ACOI1E_09700 [XQL89992.1]
  ACOI1E_02285 (AmyA) [XQL88628.1]
  ACOI1E_06975 (TreC) [XQL89501.1]
GH18
  ACOI1E_21075 [XQL87377.1]
  ACOI1E_09295 [XQL89919.1]
GH18+CBM12
  ACOI1E_03455 [XQL88844.1]
GH18+CBM5
  ACOI1E_16920 [XQL86611.1]
GH19
  ACOI1E_15650 [XQL86370.1]
  ACOI1E_02855 [XQL88737.1]
GH20
  ACOI1E_03410 [XQL88835.1]
  ACOI1E_06955 [XQL89497.1]
GH23
  ACOI1E_13130 [XQL85910.1]
  ACOI1E_24080 [XQL87940.1]
  ACOI1E_13330 (MltC) [XQL85942.1]
  ACOI1E_15835 (MltF) [XQL90645.1]
  ACOI1E_06080 (SltY) [XQL89331.1]
GH23+CBM50+CBM50
  ACOI1E_05075 (MltD) [XQL89147.1]
GH24
  ACOI1E_16365 [XQL86506.1]
  ACOI1E_05175 [XQL89161.1]
GH31
  ACOI1E_16080 [XQL86452.1]
GH32
  ACOI1E_13175 [XQL90624.1]
  ACOI1E_24310 [XQL87983.1]
GH39
  ACOI1E_01225 [XQL88434.1]
GH63
  ACOI1E_24845 (YgjK) [XQL88087.1]
GH73
  ACOI1E_20020 (FlgJ) [XQL87174.1]
GH77
  ACOI1E_11270 (MalQ) [XQL90282.1]
GH102
  ACOI1E_14785 (MltA) [XQL86206.1]
GH103
  ACOI1E_20940 [XQL87350.1]
  ACOI1E_17345 (MltB) [XQL86683.1]
GH108
  ACOI1E_08340 [XQL89752.1]
GH186
  ACOI1E_25370 (MdoG) [XQL88183.1]
GHnc
  ACOI1E_19505 [XQL87080.1]
  ACOI1E_18750 [XQL86943.1]
  ACOI1E_14310 [XQL86119.1]
GT1
  ACOI1E_05925 [XQL90570.1]
GT2
  ACOI1E_09240 (BcsA) [XQL89908.1]
  ACOI1E_20655 [XQL87297.1]
  ACOI1E_10255 [XQL90095.1]
  ACOI1E_01155 [XQL88421.1]
  ACOI1E_17330 (PgaC) [XQL86680.1]
  ACOI1E_23965 (ArnC) [XQL87919.1]
  ACOI1E_20355 [XQL87240.1]
  ACOI1E_10295 [XQL90103.1]
  ACOI1E_20345 [XQL87238.1]
  ACOI1E_25365 (MdoH) [XQL88182.1]
  ACOI1E_01150 (fragment) [XQL88420.1]
GT4
  ACOI1E_01250 [XQL88439.1]
  ACOI1E_01260 [XQL88441.1]
  ACOI1E_10305 [XQL90105.1]
  ACOI1E_01245 [XQL88438.1]
  ACOI1E_10275 [XQL90099.1]
  ACOI1E_20350 [XQL87239.1]
  ACOI1E_01160 [XQL88422.1]
  ACOI1E_10270 [XQL90098.1]
GT5
  ACOI1E_11190 (GlgA) [XQL90267.1]
GT9
  ACOI1E_10280 (RfaQ) [XQL90100.1]
  ACOI1E_18955 [XQL86977.1]
  ACOI1E_10290 [XQL90102.1]
  ACOI1E_10315 (RfaF) [XQL90107.1]
  ACOI1E_10310 (RfaC) [XQL90106.1]
  ACOI1E_10265 [XQL90097.1]
GT19
  ACOI1E_14960 (LpxB) [XQL86240.1]
GT20
  ACOI1E_06625 (fragment) [XQL89434.1]
GT26
  ACOI1E_09120 (WecG) [XQL89885.1]
GT28
  ACOI1E_05670 (MurG) [XQL89253.1]
GT30
  ACOI1E_10260 (WaaA) [XQL90096.1]
GT35
  ACOI1E_11265 (MalP) [XQL90281.1]
  ACOI1E_11195 (GlgP) [XQL90268.1]
GT44
  ACOI1E_23135 (fragment) [XQL87762.1]
GT51
  ACOI1E_12725 (MtgA) [XQL85835.1]
  ACOI1E_13620 (MrcB) [XQL85996.1]
  ACOI1E_14860 (PbpC) [XQL86221.1]
  ACOI1E_11380 (MrcA) [XQL90304.1]
GT56
  ACOI1E_09130 [XQL89887.1]
GT73
  ACOI1E_18945 [XQL86975.1]
GT83
  ACOI1E_23950 (ArnT) [XQL87917.1]
GT119
  ACOI1E_03605 (MrdB) [XQL88867.1]
  ACOI1E_05675 (FtsW) [XQL89254.1]
GT120
  ACOI1E_09125 (WzyE) [XQL89886.1]
GT121
  ACOI1E_12410 [XQL90494.1]
  ACOI1E_10300 [XQL90104.1]
  ACOI1E_18950 [XQL86976.1]
GT125
  ACOI1E_20340 [XQL87237.1]
CE4+GH153
  ACOI1E_17325 (PgaB) [XQL86679.1]
CE9
  ACOI1E_03440 (NagA) [XQL88841.1]
CE11
  ACOI1E_05640 (LpxC) [XQL89247.1]
AA10
  ACOI1E_16910 [XQL86609.1]
AA10+CBM73
  ACOI1E_04040 (GbpA) [XQL88950.1]
CBM5
  ACOI1E_16890 [XQL86605.1]
CBM34+GH13
  ACOI1E_04400 (MalZ) [XQL89018.1]
CBM48+GH13
  ACOI1E_11180 (GlgX) [XQL90265.1]
  ACOI1E_11175 (GlgB) [XQL90264.1]
CBM50
  ACOI1E_20500 (LysM) [XQL87267.1]
  ACOI1E_20845 (MepM) [XQL87332.1]
  ACOI1E_05355 (NlpD) [XQL89193.1]
CBM50+CBM50
  ACOI1E_07525 (AmiB) [XQL89604.1]